Pathway: Other glycan degradation - Mastomys coucha (southern multimammate mouse)
KEGG pathway mcoc00511
Organism: Mastomys coucha (southern multimammate mouse) (Eukaryotes > Animals > Mammals > Rodents)
Genes are placed on KEGG's reference pathway by orthology. The organism may not use every step.
Class: Metabolism > Glycan biosynthesis and metabolism

Genes:
  Aga (116069274): N(4)-(beta-N-acetylglucosaminyl)-L-asparaginase [K01444; EC 3.5.1.26]
  Man2b1 (116069755): lysosomal alpha-mannosidase isoform X1 [K12311; EC 3.2.1.24]
  Man2b2 (116070473): epididymis-specific alpha-mannosidase [K12312; EC 3.2.1.24]
  Glb1 (116072223): beta-galactosidase isoform X1 [K12309; EC 3.2.1.23]
  Hexa (116072512): beta-hexosaminidase subunit alpha [K12373; EC 3.2.1.52]
  Man2c1 (116073796): alpha-mannosidase 2C1 isoform X1 [K01191; EC 3.2.1.24]
  Neu1 (116075127): sialidase-1 [K01186; EC 3.2.1.18]
  Engase (116078355): cytosolic endo-beta-N-acetylglucosaminidase isoform X1 [K01227; EC 3.2.1.96]
  Hexd (116079155): hexosaminidase D isoform X1 [K14459; EC 3.2.1.52]
  Hexb (116083371): beta-hexosaminidase subunit beta [K12373; EC 3.2.1.52]
  Neu2 (116088722): sialidase-2 isoform X1 [K12357; EC 3.2.1.18]
  Neu4 (116089313): sialidase-4 [K12357; EC 3.2.1.18]
  Gba1 (116093158): lysosomal acid glucosylceramidase [K01201; EC 3.2.1.45]
  Manba (116093824): beta-mannosidase isoform X1 [K01192; EC 3.2.1.25]
  Gba2 (116095901): non-lysosomal glucosylceramidase [K17108; EC 3.2.1.45]
  Fuca1 (116096852): tissue alpha-L-fucosidase [K01206; EC 3.2.1.51]
  Fuca2 (116097778): plasma alpha-L-fucosidase isoform X1 [K01206; EC 3.2.1.51]
  Neu3 (116102630): sialidase-3 [K12357; EC 3.2.1.18]

Related pathways:
  N-Glycan biosynthesis; Glycosphingolipid biosynthesis - ganglio series
